MapMan bin: DNA damage response > nonhomologous end-joining (NHEJ) repair > Ku70-Ku80 helicase complex > component KU80
Species: Calamus simplicifolius
Database: MapMan bin assignment (PLAZA 5.0)
Identifier: 14.4.1.2
Parent bin: DNA damage response > nonhomologous end-joining (NHEJ) repair > Ku70-Ku80 helicase complex

Genes assigned to this bin (1):
- CALSI_Maker00018158
